One subsystem of KBase model GCF_000008665.1, a genome-scale metabolic model of Archaeoglobus fulgidus DSM 4304: 3 reactions and 3 genes.
The model file names no subsystems; reactions are grouped by the subsystem or pathway that their identifiers have in BiGG, VMH, KEGG or MetaCyc, so a group may be only a fragment of its pathway.

1. Ammonia:ferredoxin oxidoreductase, EC 1.7.7.1
   2 H2O + NH3 + 6 Oxidizedferredoxin <=> 8 H+ + Nitrite + 6 Reducedferredoxin  (cytosol)
   Genes: AF_RS00810

2. ammonium-hydroxide:NADP+ oxidoreductase, EC 1.6.6.-, 1.7.1.15, 1.7.1.4
   3 NADH + 5 H+ + Nitrite => 2 H2O + 3 NAD + NH3  (cytosol)
   Genes: AF_RS04810 or AF_RS04815

3. Nitrite reductase (NAD(P)H), EC 1.7.1.4
   3 NADPH + 5 H+ + Nitrite => 2 H2O + 3 NADP + NH3  (cytosol)
   Genes: AF_RS04810 or AF_RS04815

Genes: AF_RS04810, AF_RS04815, AF_RS00810

Subsystem: Nitrogen metabolism